Basal cell carcinoma - Nannospalax galili (Upper Galilee mountains blind mole rat)
KEGG pathway ngi05217
Organism: Nannospalax galili (Upper Galilee mountains blind mole rat) (Eukaryotes > Animals > Mammals > Rodents)
Projected from a reference pathway through KEGG orthologs, so not all of it need apply to this organism.
Class: Human Diseases > Cancer: specific types

## Interactions and regulation (reference wiring, genes placed by orthology)
  Shh inhibits Ptch1.
  Tp53 has lost its interaction with Cdkn1a, Gadd45b/Gadd45a/Gadd45g, Bax, Bak1, Ddb2 and Polk.
  Smo activates Sufu.
  Sufu has lost its interaction with Gli1/Gli2/Gli3.
  Gli1/Gli2/Gli3 induces expression of Bmp2/Bmp4, Hhip, Gli1, Ptch1/Ptch2 and Wnt2b group (Wnt2b, Wnt2, Wnt3, Wnt3a, Wnt4, Wnt5b, Wnt5a, Wnt6, Wnt7a, Wnt7b, Wnt8a, Wnt8b, Wnt9b, Wnt9a, Wnt10a, Wnt10b, Wnt11, Wnt16, Wnt1).
  Wnt2b group activates Fzd2 group (Fzd2, Fzd3, Fzd4, Fzd5, Fzd8, Fzd6, Fzd1, Fzd7, Fzd9, Fzd10).
  Fzd2 group activates Dvl3/Dvl1/Dvl2.
  Dvl3/Dvl1/Dvl2 inhibits Gsk3b.
  Gsk3b inhibits Ctnnb1.
  Ctnnb1 activates Tcf7 group (Tcf7, Tcf7l1, Tcf7l2, Lef1).
  Kif7 binds Sufu.

## Genes
  Wnt2b (103734912): Wnt family member 2B [K00182]
  Wnt2 (103737375): Wnt family member 2 [K00182]
  Wnt3 (103724772): Wnt family member 3 [K00312]
  Wnt3a (103739037): Wnt family member 3A [K00312]
  Wnt4 (103746395): Wnt family member 4 [K00408]
  Wnt5b (103739374): Wnt family member 5B [K00444]
  Wnt5a (103749032): Wnt family member 5A [K00444]
  Wnt6 (103727729): Wnt family member 6 [K00445]
  Wnt7a (103730373): Wnt family member 7A [K00572]
  Wnt7b (103743417): Wnt family member 7B [K00572]
  Wnt8a (103735176): Wnt family member 8A [K00714]
  Wnt8b (103743982): Wnt family member 8B [K00714]
  Wnt9b (103724773): Wnt family member 9B [K01064]
  Wnt9a (103740409): Wnt family member 9A [K01064]
  Wnt10a (103727730): Wnt family member 10A [K01357]
  Wnt10b (103750565): Wnt family member 10B [K01357]
  Wnt11 (103743015): Wnt family member 11 [K01384]
  Wnt16 (103730604): Wnt family member 16 [K01558]
  Apc (103735168): APC, WNT signaling pathway regulator [K02085]
  Apc2 (103737324): APC2, WNT signaling pathway regulator [K02085]
  Ctnnb1 (103747127): catenin beta 1 [K02105]
  Axin1 (103748223): axin 1 [K02157]
  Bax (103743639): BCL2 associated X, apoptosis regulator [K02159]
  Fzd2 (103738297): frizzled class receptor 2 [K02235]
  Fzd3 (103729990): frizzled class receptor 3 [K02329]
  Dvl3 (103732646): dishevelled segment polarity protein 3 [K02353]
  Dvl1 (103749746): dishevelled segment polarity protein 1 [K02353]
  Dvl2 (103752158): dishevelled segment polarity protein 2 [K02353]
  Fzd4 (103742963): frizzled class receptor 4 [K02354]
  Fzd5 (103744444): frizzled class receptor 5 [K02375]
  Fzd8 (103748031): frizzled class receptor 8 [K02375]
  Fzd6 (103748769): frizzled class receptor 6 [K02376]
  Fzd1 (103725249): frizzled class receptor 1 [K02432]
  Fzd7 (103736031): frizzled class receptor 7 [K02432]
  Tcf7 (103729786): transcription factor 7 (T-cell specific, HMG-box) [K02620]
  Fzd9 (103746251): frizzled class receptor 9 [K02842]
  Fzd10 (103750619): frizzled class receptor 10 [K02842]
  Gsk3b (103741948): glycogen synthase kinase 3 beta [K03083; EC 2.7.11.26]
  Wnt1 (103750567): Wnt family member 1 [K03209]
  Polk (103736569): DNA polymerase kappa [K03511; EC 2.7.7.7]
  Axin2 (103742203): axin 2 [K04385]
  Gadd45b (103737285): growth arrest and DNA damage inducible beta [K04402]
  Gadd45a (103743354): growth arrest and DNA damage inducible alpha [K04402]
  Gadd45g (103751225): growth arrest and DNA damage inducible gamma [K04402]
  Tp53 (103752115): tumor protein p53 [K04451]
  Tcf7l1 (103739783): transcription factor 7 like 1 [K04490]
  Tcf7l2 (103731749): transcription factor 7 like 2 [K04491]
  Lef1 (103742515): lymphoid enhancer binding factor 1 [K04492]
  Bmp4 (103739231): bone morphogenetic protein 4 [K04662]
  Ptch1 (103751618): patched 1 [K06225]
  Smo (103744549): smoothened, frizzled class receptor [K06226]
  Sufu (103744025): SUFU negative regulator of hedgehog signaling [K06229]
  Gli3 (103736753): GLI family zinc finger 3 [K06230]
  Hhip (103745995): hedgehog interacting protein [K06231]
  Cdkn1a (103739652): cyclin dependent kinase inhibitor 1A [K06625]
  Ddb2 (103742505): damage specific DNA binding protein 2 [K10140]
  Ptch2 (103746594): patched 2 [K11101]
  Shh (103745341): sonic hedgehog [K11988]
  Bak1 (103739733): BCL2 antagonist/killer 1 [K14021]
  Gli1 (103742914): GLI family zinc finger 1 [K16797]
  Gli2 (103732312): GLI family zinc finger 2 [K16798]
  Kif7 (103749908): kinesin family member 7 [K18806]
  Bmp2 (103725543): bone morphogenetic protein 2 [K21283]
